Reactions with no subsystem in Saccharomyces cerevisiae S288C (part 8 of 18)
Subsystem of PanModel (Yeast-Species-GEMs, pan), a genome-scale metabolic model of Saccharomyces cerevisiae S288C. It holds 2502 reactions and 2009 genes.

929. CTP/CMP antiport (r_1131)
   CMP [mitochondrion] + CTP [cytoplasm] + 2 H+ [cytoplasm] -> CMP [cytoplasm] + CTP [mitochondrion] + 2 H+ [mitochondrion]
   Genes: RIM2

930. cytidine transport (r_1132)
   cytidine [extracellular] + H+ [extracellular] -> cytidine [cytoplasm] + H+ [cytoplasm]
   Genes: FUN26

931. cytosine transport (r_1133)
   cytosine [extracellular] + H+ [extracellular] -> cytosine [cytoplasm] + H+ [cytoplasm]
   Genes: FCY2 or TPN1

932. cytidine:orthophosphate alpha-D-ribosyltransferase (r_5160), EC 1.1.1.-, 1.1.1.365
   alpha-D-ribose 1-phosphate(2-) + cytosine -> cytidine + phosphate  (cytoplasm)
   Genes: Wickerhamiella_domercqiae@Seq_2013

933. episterol transport (r_1146)
   episterol [extracellular] <-> episterol [cytoplasm]
   Genes: PDR10

934. episterol transport, cytoplasm-ER membrane (r_3549)
   episterol [cytoplasm] <-> episterol [endoplasmic reticulum membrane]

935. episterol transport, ER membrane-lipid particle (r_3717)
   episterol [endoplasmic reticulum membrane] <-> episterol [lipid particle]

936. ergosterol transport (r_1147)
   ergosterol [extracellular] <-> ergosterol [cytoplasm]
   Genes: PDR10

937. UDP-glucose:ergosterol glucosyltransferase (r_1068), EC 2.4.1.173
   ergosterol + UDP-D-glucose -> ergosterol 3-beta-D-glucoside + H+ + UDP  (cytoplasm)
   Genes: ATG26

938. ergosterol transport (r_1148)
   ergosterol [cell envelope] <-> ergosterol [cytoplasm]
   Genes: PDR10

939. ergosterol transport (r_1758)
   ergosterol [endoplasmic reticulum] <-> ergosterol [cytoplasm]

940. ergosterol transport (r_1759)
   ergosterol [cytoplasm] <-> ergosterol [lipid particle]

941. ergosterol transport (r_1760)
   ergosterol [cytoplasm] <-> ergosterol [cell envelope]
   Genes: PDR10

942. ergosterol transport, cytoplasm-ER membrane (r_3552)
   ergosterol [cytoplasm] <-> ergosterol [endoplasmic reticulum membrane]

943. ergosterol transport, ER-ER membrane (r_3939)
   ergosterol [endoplasmic reticulum] <-> ergosterol [endoplasmic reticulum membrane]

944. lipid backbone pseudoreaction (r_4063)
   0.0069103 1-phosphatidyl-1D-myo-inositol backbone + 0.0265829 ergosterol + 0.0068058 ergosterol ester backbone + 0.0014801 fatty acid backbone + 0.0059508 phosphatidyl-L-serine backbone + 0.025783 phosphatidylcholine backbone + 0.0069293 phosphatidylethanolamine backbone + 0.0068571 triglyceride backbone -> lipid backbone  (cytoplasm)
   Note: NOTES: pseudo-reaction part of the SLIMEr formalism (PR #112); units in mg/gDWh

945. ethanolamine transport (r_1149)
   ethanolamine [extracellular] <-> ethanolamine [cytoplasm]
   Genes: HNM1

946. fadH2 transport (r_1151)
   FADH2 [mitochondrion] -> FADH2 [cytoplasm]
   Genes: FLX1

947. fecosterol transport (r_1161)
   fecosterol [extracellular] <-> fecosterol [cytoplasm]
   Genes: PDR10

948. fecosterol transport (r_1162)
   fecosterol [cell envelope] <-> fecosterol [cytoplasm]
   Genes: PDR10

949. fecosterol transport, cytoplasm-ER membrane (r_3550)
   fecosterol [cytoplasm] <-> fecosterol [endoplasmic reticulum membrane]

950. fecosterol transport, ER membrane-lipid particle (r_3718)
   fecosterol [endoplasmic reticulum membrane] <-> fecosterol [lipid particle]

951. folic acid transport (r_1164)
   folate [extracellular] <-> folate [cytoplasm]

952. glutathione transport (r_1167)
   glutathione [extracellular] -> glutathione [cytoplasm]
   Genes: OPT1

953. glycero-3-phospho-1-inositol transport (r_1169)
   1-(sn-glycero-3-phospho)-1D-myo-inositol [extracellular] <-> 1-(sn-glycero-3-phospho)-1D-myo-inositol [cytoplasm]
   Genes: GIT1

954. 1-(sn-glycero-3-phospho)-1D-myo-inositol transport, cell envelope-cytoplasm (r_3607)
   1-(sn-glycero-3-phospho)-1D-myo-inositol [cell envelope] <-> 1-(sn-glycero-3-phospho)-1D-myo-inositol [cytoplasm]
   Genes: GIT1

955. glycero-3-phosphocholine transport (r_1170)
   sn-glycero-3-phosphocholine [extracellular] <-> sn-glycero-3-phosphocholine [cytoplasm]
   Genes: GIT1

956. sn-glycero-3-phosphocholine transport, ER membrane-cytoplasm (r_3570)
   sn-glycero-3-phosphocholine [endoplasmic reticulum membrane] <-> sn-glycero-3-phosphocholine [cytoplasm]

957. sn-glycero-3-phosphocholine transport, cell envelope-cytoplasm (r_3606)
   sn-glycero-3-phosphocholine [cell envelope] <-> sn-glycero-3-phosphocholine [cytoplasm]
   Genes: GIT1

958. glycogen vacuolar 'transport' via autophagy (r_1174)
   glycogen [cytoplasm] -> glycogen [vacuole]

959. GTP/GDP translocase (r_1175)
   GDP [mitochondrion] + GTP [cytoplasm] + H+ [cytoplasm] -> GDP [cytoplasm] + GTP [mitochondrion] + H+ [mitochondrion]
   Genes: GGC1

960. guanine transport (r_1176)
   guanine [extracellular] + H+ [extracellular] <-> guanine [cytoplasm] + H+ [cytoplasm]
   Genes: FCY2 or TPN1

961. guanine transport (r_1819)
   guanine [cytoplasm] <-> guanine [mitochondrion]

962. inositol transport (r_1177)
   H+ [extracellular] + myo-inositol [extracellular] -> H+ [cytoplasm] + myo-inositol [cytoplasm]
   Genes: ITR2

963. iron (II) transport (r_1178)
   iron(2+) [extracellular] -> iron(2+) [cytoplasm]
   Genes: FET4 or FET3

964. isopentenyl diphosphate transport (r_1182)
   isopentenyl diphosphate [cytoplasm] <-> isopentenyl diphosphate [mitochondrion]

965. L-asparagine transport (r_1186)
   H+ [extracellular] + L-asparagine [extracellular] <-> H+ [cytoplasm] + L-asparagine [cytoplasm]
   Genes: GNP1 or DIP5

966. L-asparagine transport (r_1187)
   H+ [vacuole] + L-asparagine [cytoplasm] -> H+ [cytoplasm] + L-asparagine [vacuole]
   Genes: AVT1

967. asparagine transport (r_1658)
   L-asparagine [cytoplasm] -> L-asparagine [mitochondrion]
   Genes: GNP1

968. L-carnitine transport (r_1191)
   (R)-carnitine [extracellular] <-> (R)-carnitine [cytoplasm]
   Genes: AGP2

969. carnitine transport (r_1673)
   (R)-carnitine [cytoplasm] -> (R)-carnitine [peroxisome]

970. carnitine-acetylcarnitine carrier (r_1674)
   (R)-carnitine [cytoplasm] + O-acetylcarnitine [peroxisome] -> (R)-carnitine [peroxisome] + O-acetylcarnitine [cytoplasm]

971. carnithine-acetylcarnithine carrier (r_1120)
   (R)-carnitine [mitochondrion] + O-acetylcarnitine [cytoplasm] -> (R)-carnitine [cytoplasm] + O-acetylcarnitine [mitochondrion]
   Genes: CRC1

972. O-acetylcarnintine transport into mitochondria (r_1976)
   O-acetylcarnitine [cytoplasm] -> O-acetylcarnitine [mitochondrion]
   Genes: CRC1

973. L-cystine transport (r_1193)
   H+ [vacuole] + L-cystine [vacuole] -> H+ [cytoplasm] + L-cystine [cytoplasm]
   Genes: ERS1

974. L-glutamine transport (r_1199)
   H+ [extracellular] + L-glutamine [extracellular] <-> H+ [cytoplasm] + L-glutamine [cytoplasm]
   Genes: GNP1 or DIP5

975. glutaminase (r_0475)
   H2O + L-glutamine -> ammonium + L-glutamate  (cytoplasm)
   Genes: SNO1

976. L-glutamine transport (r_1197)
   H+ [vacuole] + L-glutamine [cytoplasm] -> H+ [cytoplasm] + L-glutamine [vacuole]
   Genes: AVT1

977. L-glutamine transport (r_1892)
   L-glutamine [cytoplasm] <-> L-glutamine [nucleus]

978. L-glutamine transport (r_4615)
   L-glutamine [cytoplasm] <-> L-glutamine [mitochondrion]
   Note: NOTES: added after Gapfilling (PR #185); MNXR100259

979. Glutamyl-tRNA(Gln) amidotransferase subunit B, mitochondrial (Glu-AdT subunit B) (EC 6.3.5.-) (Cytochrome c oxidase assembly factor PET112) (r_4155)
   ATP + H2O + L-glutamyl-tRNA(Gln) + L-glutamine -> ADP + 2 H+ + L-glutamate + phosphate + Gln-tRNA(Gln)  (mitochondrion)
   Genes: PET112
   Note: NOTES: added after new annotation (PR #142)

980. L-isoleucine transport (r_1205)
   H+ [extracellular] + L-isoleucine [extracellular] <-> H+ [cytoplasm] + L-isoleucine [cytoplasm]
   Genes: GNP1

981. L-isoleucine transport (r_1203)
   H+ [vacuole] + L-isoleucine [cytoplasm] -> H+ [cytoplasm] + L-isoleucine [vacuole]
   Genes: AVT1

982. L-Isoleucine:oxygen oxidoreductase (deaminating) (r_5123), EC 1.4.3.2
   H2O + L-isoleucine + oxygen -> (S)-3-methyl-2-oxopentanoate + ammonium + hydrogen peroxide  (cytoplasm)
   Genes: Aspergillus_nidulans@Seq_10057 or Fusarium_graminearum@Seq_1473 or Neurospora_crassa@Seq_10341

983. 3-methyl-2-oxopentanoate transport (r_1596)
   (S)-3-methyl-2-oxopentanoate [cytoplasm] <-> (S)-3-methyl-2-oxopentanoate [mitochondrion]

984. 3-methyl-oxopentanoate trasport (r_1597)
   (S)-3-methyl-2-oxopentanoate [extracellular] <-> (S)-3-methyl-2-oxopentanoate [cytoplasm]

985. L-lactate transport (r_1207)
   (S)-lactate [extracellular] + H+ [extracellular] -> (S)-lactate [cytoplasm] + H+ [cytoplasm]
   Genes: JEN1

986. L-leucine transport (r_1211)
   H+ [extracellular] + L-leucine [extracellular] <-> H+ [cytoplasm] + L-leucine [cytoplasm]
   Genes: GNP1

987. L-leucine transport, vacuoluar (r_1209)
   H+ [vacuole] + L-leucine [cytoplasm] -> H+ [cytoplasm] + L-leucine [vacuole]
   Genes: AVT1

988. L-phenylalanine transport (r_1215)
   H+ [extracellular] + L-phenylalanine [extracellular] <-> H+ [cytoplasm] + L-phenylalanine [cytoplasm]
   Genes: GNP1

989. phenylalanine transport (r_2004)
   L-phenylalanine [cytoplasm] -> L-phenylalanine [mitochondrion]

990. L-phenylalanine:oxygen 2-oxidoreductase (decarboxylating) (r_4642), EC 1.11.1.21, 1.13.12.9
   L-phenylalanine + oxygen -> CO2 + H2O + 2-Phenylacetamide  (cytoplasm)
   Genes: Candida_apicola@Seq_2135

991. 2-phenylacetamide amidohydrolase (r_4227), EC 3.5.1.4
   H2O + 2-Phenylacetamide <-> ammonium + phenylacetic acid  (cytoplasm)
   Genes: AMD2
   Note: NOTES: added after new annotation (PR #142)

992. R06790 (r_4568)
   H+ + phenylacetic acid -> 4-hydroxyphenyl acetate  (cytoplasm)
   Note: NOTES: metabolites observed in metabolomics data (PR #156)

993. Phenylacetate:CoA ligase (r_5000), EC 6.2.1.30
   ATP + CoA + phenylacetic acid -> AMP + diphosphate + phenylacetyl-CoA  (cytoplasm)
   Genes: Saitoella_complicata@Seq_2076 or Saitoella_complicata@Seq_6361

994. L-phenylalanine ammonia-lyase (trans-cinnamate-forming) (r_4690), EC 4.3.1.24, 4.3.1.25
   L-phenylalanine -> ammonium + (E)-cinnamate  (cytoplasm)
   Genes: Botrytis_cinerea@Seq_8731 or Saitoella_complicata@Seq_5207

995. trans-Cinnamate:CoA ligase (AMP-forming) (r_4718), EC 6.2.1.12
   ATP + CoA + (E)-cinnamate -> AMP + diphosphate + (E)-cinnamoyl-CoA  (cytoplasm)
   Genes: Aspergillus_nidulans@Seq_6278 or Candida_versatilis@Seq_2066 or Aspergillus_nidulans@Seq_10519 or Botrytis_cinerea@Seq_15110 or Saitoella_complicata@Seq_2076 or Aspergillus_nidulans@Seq_3785 or Fusarium_graminearum@Seq_316 or Coccidioides_immitis@Seq_7777 or Arthrobotrys_oligospora@Seq_1782 or Saitoella_complicata@Seq_6361 or Yarrowia_lipolytica@Seq_2595 or Neurospora_crassa@Seq_4582 or Xylona_heveae@Seq_7674 or Aspergillus_nidulans@Seq_10195 or yHMPu5000035645_Yarrowia_divulgata@Seq_495 or Coccidioides_immitis@Seq_4073 or Neurospora_crassa@Seq_8617 or Coccidioides_immitis@Seq_2083 or Aspergillus_nidulans@Seq_1691 or Candida_versatilis@Seq_2347

996. L-Phenylalanine:oxygen oxidoreductase (deaminating) (r_4729), EC 1.4.3.2
   H2O + L-phenylalanine + oxygen -> ammonium + hydrogen peroxide + enol-phenylpyruvate  (cytoplasm)
   Genes: Aspergillus_nidulans@Seq_10057 or Fusarium_graminearum@Seq_1473 or Neurospora_crassa@Seq_10341

997. "Phenylpyruvate:oxygen oxidoreductase (hydroxylating,decarboxylating)" (r_4792), EC 1.13.11.27
   oxygen + enol-phenylpyruvate -> CO2 + (2-hydroxyphenyl)acetate  (cytoplasm)
   Genes: Coccidioides_immitis@Seq_1519 or Millerozyma_acaciae@Seq_4071 or yHMPu5000034952_Citeromyces_siamensis@Seq_4669 or Lipomyces_starkeyi@Seq_5729 or Metschnikowia_ipomoeae@Seq_1401 or yHMPu5000035261_Candida_ponderosae@Seq_4523 or yHMPu5000035318_Hyphopichia_heimii@Seq_51 or yHMPu5000035639_Wickerhamomyces_canadensis@Seq_3454

998. "phenylacetate,[reduced DPH---hemoprotein reductase]:oxygen oxidoreductase (2-hydroxylating)" (r_4659), EC 1.14.13.-
   H2O + NAD + (2-hydroxyphenyl)acetate -> H+ + NADH + oxygen + phenylacetic acid  (cytoplasm)
   Genes: Arthrobotrys_oligospora@Seq_8175 or Aspergillus_nidulans@Seq_9189 or Pichia_membranifaciens@Seq_3416 or yHMPu5000034742_Lipomyces_suomiensis@Seq_5736 or Aspergillus_nidulans@Seq_3801 or yHMPu5000035695_Hanseniaspora_pseudoguilliermondii@Seq_4137 or yHMPu5000034887_Ogataea_trehaloabstinens@Seq_3467 or yHMPu5000034901_Ogataea_methylivora@Seq_3165

999. prephenate hydro-lyase (decarboxylating;phenylpyruvate-forming) (r_5023)
   H+ + prephenate <-> CO2 + H2O + enol-phenylpyruvate  (cytoplasm)
   Genes: Stagonospora_nodorum@Seq_11969

1000. L-phenylalanine carboxy-lyase (phenylethylamine-forming) (r_4785), EC 4.1.1.28, 4.1.1.53
   H+ + L-phenylalanine -> CO2 + phenylethylamine  (cytoplasm)
   Genes: Fusarium_graminearum@Seq_7817 or Fusarium_graminearum@Seq_13318 or Lipomyces_starkeyi@Seq_3777

1001. Phenethylamine:oxygen oxidoreductase (deaminating) (r_4674), EC 1.4.3.21, 1.4.3.4, 1.4.3.6
   H2O + oxygen + phenylethylamine -> ammonium + hydrogen peroxide + phenylacetaldehyde  (cytoplasm)
   Genes: Babjeviella_inositovora@Seq_3257 or Botrytis_cinerea@Seq_16078 or Coccidioides_immitis@Seq_2823 or Fusarium_graminearum@Seq_11028 or Fusarium_graminearum@Seq_2075 or Fusarium_graminearum@Seq_28 or Fusarium_graminearum@Seq_9299 or Kluyveromyces_lactis@Seq_1820 or Metschnikowia_bicuspidata@Seq_1748 or Metschnikowia_bicuspidata@Seq_2201 or Metschnikowia_dekortum@Seq_4089 or Metschnikowia_ipomoeae@Seq_2058 or Metschnikowia_ipomoeae@Seq_5638 or Metschnikowia_matae@Seq_1829 or Metschnikowia_matae@Seq_6718 or Metschnikowia_matae_maris@Seq_454 or Metschnikowia_matae_maris@Seq_5692 or Saitoella_complicata@Seq_1412 or Spathaspora_hagerdaliae@Seq_3017 or Stagonospora_nodorum@Seq_7372 or Xylona_heveae@Seq_3440 or Xylona_heveae@Seq_7565 or yHMPu5000034631_Martiniozyma_abiesophila@Seq_11347 or yHMPu5000034635_Nadsonia_fulvescens@Seq_2181 or yHMPu5000035011_Candida_pyralidae@Seq_1410 or yHMPu5000035268_Wickerhamomyces_hampshirensis@Seq_5792 or yHMPu5000035279_Tortispora_starmeri@Seq_3623 or yHMPu5000035282_Trigonopsis_vinaria@Seq_5166 or yHMPu5000035675_Kregervanrija_fluxuum@Seq_1536 or yHMPu5000035687_Cyberlindnera_suaveolens@Seq_1178 or yHMPu5000035703_Cyberlindnera_americana@Seq_3465 or yHMPu5000041840_Candida_wancherniae@Seq_3955

1002. phenylacetaldehyde transport (r_2002)
   phenylacetaldehyde [cytoplasm] <-> phenylacetaldehyde [extracellular]

1003. phenylacetaldehyde transport (r_2003)
   phenylacetaldehyde [cytoplasm] <-> phenylacetaldehyde [mitochondrion]

1004. MNXR102635 (r_4999)
   L-phenylalanine [extracellular] + H(+) [extracellular] <-> L-phenylalanine [cytoplasm] + H(+) [cytoplasm]
   Genes: yHMPu5000034635_Nadsonia_fulvescens@Seq_4708 or yHMPu5000034625_Pichia_kudriavzevii@Seq_1324

1005. L-proline transport (r_1216)
   H+ [extracellular] + L-proline [extracellular] <-> H+ [cytoplasm] + L-proline [cytoplasm]
   Genes: GNP1 or PUT4

1006. L-proline transport (r_1905)
   L-proline [cytoplasm] <-> L-proline [mitochondrion]

1007. L-proline:tRNA(Pro) ligase (AMP-forming) (r_4187), EC 6.1.1.15
   ATP + L-proline + tRNA(Pro) -> AMP + diphosphate + Pro-tRNA(Pro)  (mitochondrion)
   Genes: AIM10
   Note: NOTES: added after new annotation (PR #142)

1008. L-serine transport (r_1217)
   H+ [extracellular] + L-serine [extracellular] <-> H+ [cytoplasm] + L-serine [cytoplasm]
   Genes: GNP1 or AGP3 or DIP5 or TMS1

1009. L-serine transport (r_1907)
   L-serine [cytoplasm] <-> L-serine [endoplasmic reticulum]
   Genes: GNP1

1010. serine transport (r_2045)
   L-serine [cytoplasm] <-> L-serine [mitochondrion]
   Genes: GNP1

1011. L-serine transport, cytoplasm-ER membrane (r_3545)
   L-serine [cytoplasm] <-> L-serine [endoplasmic reticulum membrane]
   Genes: GNP1

1012. L-serine hydro-lyase [adding 1-C-(indol-3-yl)glycerol 3-phosphate;L-tryptophan and glyceraldehyde-3-phosphate-forming] (r_5018), EC 1.14.13.226
   L-serine + (1S,2R)-1-C-(indol-3-yl)glycerol 3-phosphate -> glyceraldehyde 3-phosphate + H2O + L-tryptophan  (cytoplasm)
   Genes: yHMPu5000034952_Citeromyces_siamensis@Seq_6820 or Komagataella_pastoris@Seq_4201 or yHMPu5000026142_Citeromyces_matritensis@Seq_4089 or Metschnikowia_borealis@Seq_5565

1013. L-threonine transport (r_1218)
   H+ [extracellular] + L-threonine [extracellular] <-> H+ [cytoplasm] + L-threonine [cytoplasm]
   Genes: GNP1

1014. threonine transport (r_2072)
   L-threonine [cytoplasm] -> L-threonine [mitochondrion]
   Genes: GNP1

1015. L-threonine transport, vacuoluar (r_4441)
   L-threonine [cytoplasm] <-> L-threonine [vacuole]
   Note: NOTES: added after the Biolog update (PR #149); L-threonine_N Source

1016. L-threonine:D+ oxidoreductase (r_4702), EC 1.1.1.103
   L-threonine + NAD -> H+ + L-2-amino-3-oxobutanoate + NADH  (cytoplasm)
   Genes: yHMPu5000034673_Blastobotrys_nivea@Seq_3977 or yHMPu5000034761_Lipomyces_lipofer@Seq_3584

1017. glycine C-acetyltransferase (r_0500)
   CoA + L-2-amino-3-oxobutanoate -> acetyl-CoA + L-glycine  (cytoplasm)

1018. L-2-amino-3-oxobutanoate decarboxylation (spontaneous) (r_1872)
   H+ + L-2-amino-3-oxobutanoate -> aminoacetone + CO2  (cytoplasm)

1019. Aminoacetone:oxygen oxidoreductase(deaminating)(flavin-containing) (r_0200)
   aminoacetone + H2O + oxygen -> ammonium + hydrogen peroxide + methylglyoxal  (cytoplasm)
   Genes: Babjeviella_inositovora@Seq_3257 or Botrytis_cinerea@Seq_16078 or Coccidioides_immitis@Seq_2823 or Fusarium_graminearum@Seq_11028 or Fusarium_graminearum@Seq_2075 or Fusarium_graminearum@Seq_28 or Fusarium_graminearum@Seq_9299 or Kluyveromyces_lactis@Seq_1820 or Metschnikowia_bicuspidata@Seq_1748 or Metschnikowia_bicuspidata@Seq_2201 or Metschnikowia_dekortum@Seq_4089 or Metschnikowia_ipomoeae@Seq_2058 or Metschnikowia_ipomoeae@Seq_5638 or Metschnikowia_matae@Seq_1829 or Metschnikowia_matae@Seq_6718 or Metschnikowia_matae_maris@Seq_454 or Metschnikowia_matae_maris@Seq_5692 or Saitoella_complicata@Seq_1412 or Spathaspora_hagerdaliae@Seq_3017 or Stagonospora_nodorum@Seq_7372 or Xylona_heveae@Seq_3440 or Xylona_heveae@Seq_7565 or yHMPu5000034631_Martiniozyma_abiesophila@Seq_11347 or yHMPu5000034635_Nadsonia_fulvescens@Seq_2181 or yHMPu5000035011_Candida_pyralidae@Seq_1410 or yHMPu5000035268_Wickerhamomyces_hampshirensis@Seq_5792 or yHMPu5000035279_Tortispora_starmeri@Seq_3623 or yHMPu5000035282_Trigonopsis_vinaria@Seq_5166 or yHMPu5000035675_Kregervanrija_fluxuum@Seq_1536 or yHMPu5000035687_Cyberlindnera_suaveolens@Seq_1178 or yHMPu5000035703_Cyberlindnera_americana@Seq_3465 or yHMPu5000041840_Candida_wancherniae@Seq_3955

1020. L-tyrosine transport (r_1223)
   H+ [extracellular] + L-tyrosine [extracellular] <-> H+ [cytoplasm] + L-tyrosine [cytoplasm]
   Genes: GNP1

1021. L-tyrosine transport (r_1221)
   H+ [vacuole] + L-tyrosine [cytoplasm] -> H+ [cytoplasm] + L-tyrosine [vacuole]
   Genes: VBA2 or AVT1

1022. tyrosine transport (r_2086)
   L-tyrosine [cytoplasm] -> L-tyrosine [mitochondrion]

1023. tyrosine transport (r_2087)
   L-tyrosine [cytoplasm] <-> L-tyrosine [peroxisome]

1024. L-Tyrosine:oxygen oxidoreductase (deaminating) (r_4730), EC 1.4.3.2
   H2O + L-tyrosine + oxygen -> 3-(4-hydroxyphenyl)pyruvate + ammonium + hydrogen peroxide  (cytoplasm)
   Genes: Aspergillus_nidulans@Seq_10057 or Fusarium_graminearum@Seq_1473 or Neurospora_crassa@Seq_10341

1025. 4-Hydroxyphenylpyruvate:oxygen oxidoreductase (hydroxylating,decarboxylating) (r_4485), EC 1.13.11.27
   3-(4-hydroxyphenyl)pyruvate + oxygen -> CO2 + homogentisate  (cytoplasm)
   Genes: Coccidioides_immitis@Seq_1519 or Millerozyma_acaciae@Seq_4071 or yHMPu5000034952_Citeromyces_siamensis@Seq_4669 or Lipomyces_starkeyi@Seq_5729 or Metschnikowia_ipomoeae@Seq_1401 or yHMPu5000035261_Candida_ponderosae@Seq_4523 or yHMPu5000035318_Hyphopichia_heimii@Seq_51 or yHMPu5000035639_Wickerhamomyces_canadensis@Seq_3454
   Note: NOTES: added after the Biolog update (PR #149); rhea:16189;L-tyrosine_N Source

1026. Homogentisate:oxygen 1,2-oxidoreductase (decyclizing) (r_4486), EC 1.13.11.5
   oxygen + homogentisate -> H+ + 4-maleylacetoacetate  (cytoplasm)
   Genes: Arthrobotrys_oligospora@Seq_2807 or Stagonospora_nodorum@Seq_2194 or Aspergillus_nidulans@Seq_10137
   Note: NOTES: added after the Biolog update (PR #149); rhea:15449;L-tyrosine_N Source

1027. 4-Maleylacetoacetate cis-trans-isomerase (r_4487), EC 5.2.1.2
   4-maleylacetoacetate -> 4-fumarylacetoacetate  (cytoplasm)
   Genes: Arthrobotrys_oligospora@Seq_8457
   Note: NOTES: added after the Biolog update (PR #149); rhea:14817;L-tyrosine_N Source

1028. 4-fumarylacetoacetate fumarylhydrolase (r_4488), EC 3.7.1.2
   H2O + 4-fumarylacetoacetate -> fumarate + H+ + acetoacetate  (cytoplasm)
   Genes: Arthrobotrys_oligospora@Seq_5120 or Aspergillus_nidulans@Seq_7646 or Aspergillus_nidulans@Seq_2067 or yHMPu5000034673_Blastobotrys_nivea@Seq_7763
   Note: NOTES: added after the Biolog update (PR #149); rhea:10244;L-tyrosine_N Source

1029. Acetoacetate:CoA ligase (AMP-forming) (r_4396), EC 6.2.1.16
   ATP + CoA + acetoacetate -> acetoacetyl-CoA + AMP + diphosphate  (cytoplasm)
   Genes: Coccidioides_immitis@Seq_2508 or Lipomyces_starkeyi@Seq_4086 or Neurospora_crassa@Seq_1751 or Stagonospora_nodorum@Seq_7314 or Stagonospora_nodorum@Seq_5415 or Sclerotinia_sclerotiorum@Seq_3030
   Note: NOTES: added after the Biolog update (PR #149); rhea:16117;acetoacetate_C Source

1030. Acetoacetate transport via diffusion (r_4493)
   acetoacetate [extracellular] <-> acetoacetate [cytoplasm]
   Genes: AQR1
   Note: NOTES: added after the Biolog update (PR #149); rhea:29751;acetoacetate_C Source

1031. (R)-3-Hydroxybutanoate:D+ oxidoreductase (r_4828), EC 1.1.1.30
   NAD + (R)-3-hydroxybutanoate <-> H+ + NADH + acetoacetate  (cytoplasm)
   Genes: Aspergillus_nidulans@Seq_3766 or Fusarium_graminearum@Seq_289 or Fusarium_graminearum@Seq_4243 or Kluyveromyces_lactis@Seq_1105 or Yarrowia_keelungensis@Seq_2161 or yHMPu5000034893_Ogataea_philodendra@Seq_3378 or yHMPu5000041855_Candida_ascalaphidarum@Seq_2625

1032. 3-(4-hydroxyphenyl)pyruvate transport (r_4601)
   3-(4-hydroxyphenyl)pyruvate [cytoplasm] + H+ [cytoplasm] <-> 3-(4-hydroxyphenyl)pyruvate [peroxisome] + H+ [peroxisome]
   Note: NOTES: added after Gapfilling (PR #185); MNXR94845

1033. dimethylallyl diphosphate:4-hydroxyphenylpyruvate 3-dimethylallyltransferase (r_4955), EC 2.5.1.111
   3-(4-hydroxyphenyl)pyruvate + prenyl diphosphate(3-) -> diphosphate + 3-dimethylallyl-4-hydroxyphenylpyruvate  (cytoplasm)
   Genes: Sclerotinia_sclerotiorum@Seq_4862

1034. R06758 (r_4954)
   oxygen + 3-dimethylallyl-4-hydroxyphenylpyruvate -> CO2 + 3-Dimethylallyl-4-hydroxymandelic acid  (cytoplasm)
   Genes: yHMPu5000034990_Candida_corydali@Seq_3601 or Aspergillus_nidulans@Seq_10118 or yHMPu5000034887_Ogataea_trehaloabstinens@Seq_2205 or yHMPu5000034635_Nadsonia_fulvescens@Seq_1447 or yHMPu5000034932_Kuraishia_ogatae@Seq_4102 or Lachancea_fermentati@Seq_958

1035. L-tyrosine carboxy-lyase (tyramine-forming) (r_4776), EC 4.1.1.25, 4.1.1.28
   H+ + L-tyrosine -> CO2 + tyramine  (cytoplasm)
   Genes: Fusarium_graminearum@Seq_13095 or Fusarium_graminearum@Seq_7817 or Fusarium_graminearum@Seq_13318 or Lipomyces_starkeyi@Seq_3777

1036. Tyramine:oxygen oxidoreductase(deaminating)(flavin-containing) (r_4673), EC 1.4.3.21, 1.4.3.4, 1.4.9.2, 1.4.99.4
   H2O + oxygen + tyramine -> ammonium + hydrogen peroxide + (4-hydroxyphenyl)acetaldehyde  (cytoplasm)
   Genes: Babjeviella_inositovora@Seq_3257 or Botrytis_cinerea@Seq_16078 or Coccidioides_immitis@Seq_2823 or Fusarium_graminearum@Seq_11028 or Fusarium_graminearum@Seq_2075 or Fusarium_graminearum@Seq_28 or Fusarium_graminearum@Seq_9299 or Kluyveromyces_lactis@Seq_1820 or Metschnikowia_bicuspidata@Seq_1748 or Metschnikowia_bicuspidata@Seq_2201 or Metschnikowia_dekortum@Seq_4089 or Metschnikowia_ipomoeae@Seq_2058 or Metschnikowia_ipomoeae@Seq_5638 or Metschnikowia_matae@Seq_1829 or Metschnikowia_matae@Seq_6718 or Metschnikowia_matae_maris@Seq_454 or Metschnikowia_matae_maris@Seq_5692 or Saitoella_complicata@Seq_1412 or Spathaspora_hagerdaliae@Seq_3017 or Stagonospora_nodorum@Seq_7372 or Xylona_heveae@Seq_3440 or Xylona_heveae@Seq_7565 or yHMPu5000034631_Martiniozyma_abiesophila@Seq_11347 or yHMPu5000034635_Nadsonia_fulvescens@Seq_2181 or yHMPu5000035011_Candida_pyralidae@Seq_1410 or yHMPu5000035268_Wickerhamomyces_hampshirensis@Seq_5792 or yHMPu5000035279_Tortispora_starmeri@Seq_3623 or yHMPu5000035282_Trigonopsis_vinaria@Seq_5166 or yHMPu5000035675_Kregervanrija_fluxuum@Seq_1536 or yHMPu5000035687_Cyberlindnera_suaveolens@Seq_1178 or yHMPu5000035703_Cyberlindnera_americana@Seq_3465 or yHMPu5000041840_Candida_wancherniae@Seq_3955

1037. "Monophenol,L-dopa:oxygen oxidoreductase" (r_5072), EC 1.14.18.1
   H+ + NADH + oxygen + tyramine -> H2O + NAD + dopamine  (cytoplasm)
   Genes: Arthrobotrys_oligospora@Seq_11262 or Arthrobotrys_oligospora@Seq_4268 or Arthrobotrys_oligospora@Seq_7587 or Arthrobotrys_oligospora@Seq_7636 or Arthrobotrys_oligospora@Seq_9149 or Aspergillus_nidulans@Seq_10290 or Aspergillus_nidulans@Seq_1142 or Aspergillus_nidulans@Seq_1698 or Aspergillus_nidulans@Seq_2434 or Aspergillus_nidulans@Seq_5160 or Aspergillus_nidulans@Seq_766 or Botrytis_cinerea@Seq_11792 or Botrytis_cinerea@Seq_5336 or Botrytis_cinerea@Seq_90 or Botrytis_cinerea@Seq_9919 or Coccidioides_immitis@Seq_4215 or Fusarium_graminearum@Seq_10550 or Fusarium_graminearum@Seq_10944 or Fusarium_graminearum@Seq_3309 or Neurospora_crassa@Seq_2154 or Neurospora_crassa@Seq_2482 or Arthrobotrys_oligospora@Seq_187 or Stagonospora_nodorum@Seq_7573 or Neurospora_crassa@Seq_9650 or Aspergillus_nidulans@Seq_699 or Botrytis_cinerea@Seq_6490 or Sclerotinia_sclerotiorum@Seq_6388 or Stagonospora_nodorum@Seq_4178 or Stagonospora_nodorum@Seq_771 or Stagonospora_nodorum@Seq_8506 or Xylona_heveae@Seq_4731 or yHMPu5000034670_Blastobotrys_proliferans@Seq_1474 or yHMPu5000034670_Blastobotrys_proliferans@Seq_4912 or yHMPu5000034754_Lipomyces_arxii@Seq_3172

1038. "4-(2-Aminoethyl)-1,2-benzenediol:oxygen oxidoreductase(deaminating)(flavin-containing)" (r_4676), EC 1.4.3.21, 1.4.3.4, 1.4.9.2, 1.4.99.4
   H2O + oxygen + dopamine -> ammonium + hydrogen peroxide + 3,4-dihydroxyphenylacetaldehyde  (cytoplasm)
   Genes: Babjeviella_inositovora@Seq_3257 or Botrytis_cinerea@Seq_16078 or Coccidioides_immitis@Seq_2823 or Fusarium_graminearum@Seq_11028 or Fusarium_graminearum@Seq_2075 or Fusarium_graminearum@Seq_28 or Fusarium_graminearum@Seq_9299 or Kluyveromyces_lactis@Seq_1820 or Metschnikowia_bicuspidata@Seq_1748 or Metschnikowia_bicuspidata@Seq_2201 or Metschnikowia_dekortum@Seq_4089 or Metschnikowia_ipomoeae@Seq_2058 or Metschnikowia_ipomoeae@Seq_5638 or Metschnikowia_matae@Seq_1829 or Metschnikowia_matae@Seq_6718 or Metschnikowia_matae_maris@Seq_454 or Metschnikowia_matae_maris@Seq_5692 or Saitoella_complicata@Seq_1412 or Spathaspora_hagerdaliae@Seq_3017 or Stagonospora_nodorum@Seq_7372 or Xylona_heveae@Seq_3440 or Xylona_heveae@Seq_7565 or yHMPu5000034631_Martiniozyma_abiesophila@Seq_11347 or yHMPu5000034635_Nadsonia_fulvescens@Seq_2181 or yHMPu5000035011_Candida_pyralidae@Seq_1410 or yHMPu5000035268_Wickerhamomyces_hampshirensis@Seq_5792 or yHMPu5000035279_Tortispora_starmeri@Seq_3623 or yHMPu5000035282_Trigonopsis_vinaria@Seq_5166 or yHMPu5000035675_Kregervanrija_fluxuum@Seq_1536 or yHMPu5000035687_Cyberlindnera_suaveolens@Seq_1178 or yHMPu5000035703_Cyberlindnera_americana@Seq_3465 or yHMPu5000041840_Candida_wancherniae@Seq_3955

1039. "3,4-Dihydroxyphenylacetaldehyde:D+ oxidoreductase" (r_5039)
   H2O + NAD + 3,4-dihydroxyphenylacetaldehyde -> 2 H+ + NADH + 3,4-dihydroxyphenylacetate  (cytoplasm)
   Genes: yHMPu5000035268_Wickerhamomyces_hampshirensis@Seq_4803 or yHMPu5000034952_Citeromyces_siamensis@Seq_7735

1040. MNXR105003 (r_5012), EC 1.14.13.20, 1.14.13.7
   L-tyrosine [extracellular] + H(+) [extracellular] <-> L-tyrosine [cytoplasm] + H(+) [cytoplasm]
   Genes: yHMPu5000034625_Pichia_kudriavzevii@Seq_1324

1041. L-Tyrosine:oxygen oxidoreductase (r_5071), EC 3.2.1.22
   2 H+ + L-tyrosine + oxygen -> H2O + L-dopa  (cytoplasm)
   Genes: Arthrobotrys_oligospora@Seq_11262 or Arthrobotrys_oligospora@Seq_4268 or Arthrobotrys_oligospora@Seq_7587 or Arthrobotrys_oligospora@Seq_7636 or Arthrobotrys_oligospora@Seq_9149 or Aspergillus_nidulans@Seq_10290 or Aspergillus_nidulans@Seq_1142 or Aspergillus_nidulans@Seq_1698 or Aspergillus_nidulans@Seq_2434 or Aspergillus_nidulans@Seq_5160 or Aspergillus_nidulans@Seq_766 or Botrytis_cinerea@Seq_11792 or Botrytis_cinerea@Seq_5336 or Botrytis_cinerea@Seq_90 or Botrytis_cinerea@Seq_9919 or Coccidioides_immitis@Seq_4215 or Fusarium_graminearum@Seq_10550 or Fusarium_graminearum@Seq_10944 or Fusarium_graminearum@Seq_3309 or Neurospora_crassa@Seq_2154 or Neurospora_crassa@Seq_2482 or Arthrobotrys_oligospora@Seq_187 or Stagonospora_nodorum@Seq_7573 or Neurospora_crassa@Seq_9650 or Aspergillus_nidulans@Seq_699 or Botrytis_cinerea@Seq_6490 or Sclerotinia_sclerotiorum@Seq_6388 or Stagonospora_nodorum@Seq_4178 or Stagonospora_nodorum@Seq_771 or Stagonospora_nodorum@Seq_8506 or Xylona_heveae@Seq_4731 or yHMPu5000034670_Blastobotrys_proliferans@Seq_1474 or yHMPu5000034670_Blastobotrys_proliferans@Seq_4912 or yHMPu5000034754_Lipomyces_arxii@Seq_3172

1042. "3,4-Dihydroxy-L-phenylalanine carboxy-lyase" (r_4777), EC 4.1.1.25, 4.1.1.28
   H+ + L-dopa -> CO2 + dopamine  (cytoplasm)
   Genes: Fusarium_graminearum@Seq_13095 or Fusarium_graminearum@Seq_7817 or Fusarium_graminearum@Seq_13318 or Lipomyces_starkeyi@Seq_3777

1043. L-valine transport (r_1224)
   H+ [extracellular] + L-valine [extracellular] <-> H+ [cytoplasm] + L-valine [cytoplasm]
   Genes: GNP1

1044. valine transport (r_2093)
   L-valine [cytoplasm] <-> L-valine [mitochondrion]

1045. lanosterol transport (r_1225)
   lanosterol [extracellular] <-> lanosterol [cytoplasm]
   Genes: PDR10

1046. lanosterol transport, cytoplasm-ER membrane (r_3551)
   lanosterol [cytoplasm] <-> lanosterol [endoplasmic reticulum membrane]

1047. lanosterol transport, ER membrane-lipid particle (r_3719)
   lanosterol [endoplasmic reticulum membrane] <-> lanosterol [lipid particle]

1048. N,N'-diformyldityrosine transport (r_1228)
   N,N'-diformyldityrosine [cytoplasm] -> N,N'-diformyldityrosine [extracellular]
   Genes: DTR1

1049. NAD transport (r_1229)
   NAD [cytoplasm] -> NAD [mitochondrion]
   Genes: YIA6

1050. NAD transport (r_1230)
   dAMP [mitochondrion] + NAD [cytoplasm] -> dAMP [cytoplasm] + NAD [mitochondrion]
   Genes: YIA6

1051. NAD transport (r_1231)
   AMP [mitochondrion] + NAD [cytoplasm] -> AMP [cytoplasm] + NAD [mitochondrion]
   Genes: YIA6

1052. NAD transport (r_1232)
   dGMP [mitochondrion] + NAD [cytoplasm] -> dGMP [cytoplasm] + NAD [mitochondrion]
   Genes: YIA6

1053. nicotinate transport (r_1235)
   nicotinate [extracellular] <-> nicotinate [cytoplasm]
   Genes: TNA1

1054. nicotinate transport (r_4605)
   H+ [cytoplasm] + nicotinate [cytoplasm] <-> H+ [mitochondrion] + nicotinate [mitochondrion]
   Note: NOTES: added after Gapfilling (PR #185); MNXR101858

1055. ornithine transport (r_1237)
   H+ [cytoplasm] + ornithine [mitochondrion] -> H+ [mitochondrion] + ornithine [cytoplasm]
   Genes: ORT1

1056. pantothenate transport (r_1241)
   (R)-pantothenate [extracellular] + H+ [extracellular] <-> (R)-pantothenate [cytoplasm] + H+ [cytoplasm]
   Genes: FEN2

1057. phosphate transport (r_1244)
   H+ [extracellular] + phosphate [extracellular] <-> H+ [cytoplasm] + phosphate [cytoplasm]
   Genes: PHO89 or PHO87 or PHO84

1058. phosphate transport (r_1245)
   H+ [cytoplasm] + phosphate [cytoplasm] -> H+ [mitochondrion] + phosphate [mitochondrion]
   Genes: PIC2 or MIR1

1059. potassium transport (r_1249)
   H+ [extracellular] + potassium [extracellular] <-> H+ [cytoplasm] + potassium [cytoplasm]
   Genes: NHX1 or TRK1

1060. Vacuolar cation-chloride cotransporter 1 (Vacuolar homolog of CCC family protein 1) (r_4167), EC 3.6.3.7
   sodium [vacuole] + potassium [vacuole] + chloride [vacuole] <-> potassium [cytoplasm] + sodium [cytoplasm] + chloride [cytoplasm]
   Genes: VHC1
   Note: NOTES: added after new annotation (PR #142)

1061. Anion/proton exchange transporter GEF1 (CLC protein GEF1) (ClC-A) (ClC-Y1) (Voltage-gated chloride channel) [Cleaved into: GEF1 N-terminal; GEF1 C-terminal] (r_4263)
   chloride [Golgi] <-> chloride [cytoplasm]
   Genes: GEF1
   Note: NOTES: added after new annotation (PR #142)

1062. chloride transport (r_4588)
   chloride [extracellular] <-> chloride [cytoplasm]
   Genes: BOR1
   Note: NOTES:added for BiomassUpdate (PR #174)

1063. pyridoxine symport (r_1253)
   H+ [extracellular] + pyridoxine [extracellular] <-> H+ [cytoplasm] + pyridoxine [cytoplasm]
   Genes: TPN1

1064. S-adenosyl-L-methionine transport (r_1255)
   H+ [extracellular] + S-adenosyl-L-methionine [extracellular] -> H+ [cytoplasm] + S-adenosyl-L-methionine [cytoplasm]
   Genes: GNP1

1065. S-methylmethionine permease (r_1257)
   H+ [extracellular] + S-methyl-L-methionine [extracellular] -> H+ [cytoplasm] + S-methyl-L-methionine [cytoplasm]
   Genes: GNP1

1066. sodium proton antiporter (r_1258)
   H+ [extracellular] + sodium [cytoplasm] <-> H+ [cytoplasm] + sodium [extracellular]
   Genes: NHX1 or NHA1

1067. spermine transport (r_1262)
   H+ [cytoplasm] + spermine [extracellular] <-> H+ [extracellular] + spermine [cytoplasm]
   Genes: TPO3 or TPO1 or TPO4

1068. spermine transport (r_1263)
   H+ [vacuole] + spermine [cytoplasm] <-> H+ [cytoplasm] + spermine [vacuole]
   Genes: TPO3 or TPO1 or TPO4

1069. sulfate uniport (r_1266)
   sulphate [extracellular] -> sulphate [cytoplasm]
   Genes: SUL2

1070. thiamine transport (r_1270)
   H+ [extracellular] + thiamine [extracellular] -> H+ [cytoplasm] + thiamine [cytoplasm]
   Genes: THI72

1071. thiaminase (r_2065)
   H2O + thiamine -> 4-amino-5-hydroxymethyl-2-methylpyrimidine + 5-(2-hydroxyethyl)-4-methylthiazole + H+  (cytoplasm)
   Genes: Ambrosiozyma_monospora@Seq_161 or Metschnikowia_ipomoeae@Seq_1412 or Schizosaccharomyces_pombe@Seq_1524 or Schizosaccharomyces_pombe@Seq_2933 or yHAB155_Kazachstania_spencerorum@Seq_1417 or yHMPu5000026142_Citeromyces_matritensis@Seq_1632 or yHMPu5000034631_Martiniozyma_abiesophila@Seq_5931 or yHMPu5000034886_Ogataea_trehalophila@Seq_2722 or yHMPu5000034890_Ogataea_ramenticola@Seq_4522 or yHMPu5000034952_Citeromyces_siamensis@Seq_1437 or yHMPu5000035261_Candida_ponderosae@Seq_5536

1072. uracil transport (r_1272)
   H+ [extracellular] + uracil [extracellular] -> H+ [cytoplasm] + uracil [cytoplasm]
   Genes: FUI1

1073. yUMP synthetase (r_1095), EC 5.4.99.-, 5.4.99.25, 5.4.99.44, 5.4.99.45
   ribose-5-phosphate + uracil <-> H2O + pseudouridine 5'-phosphate  (cytoplasm)
   Genes: DEG1 or PUS2 or PUS4 or PUS1

1074. uracil hydro-lyase (adding D-ribose 5-phosphate;pseudouridine-5'-phosphate-forming) (r_4641), EC 4.2.1.70
   uracil + aldehydo-D-ribose 5-phosphate <-> H2O + pseudouridine 5'-phosphate  (cytoplasm)
   Genes: Lachancea_mirantina@Seq_826 or yHMPu5000034594_Starmera_quercuum@Seq_1985 or yHMPu5000034594_Starmera_quercuum@Seq_2976 or yHMPu5000034597_Candida_stellimalicola@Seq_2145 or yHMPu5000034631_Martiniozyma_abiesophila@Seq_5704 or yHMPu5000034952_Citeromyces_siamensis@Seq_4514

1075. pyrimidine-nucleoside phosphorylase (uracil) (r_2031)
   phosphate + uridine <-> alpha-D-ribose 1-phosphate(2-) + uracil  (cytoplasm)
   Genes: Wickerhamiella_domercqiae@Seq_2013

1076. R01885 (r_4820), EC 3.6.1.21
   H2O + ADP-ribose <-> alpha-D-ribose 1-phosphate(2-) + AMP + 2 H+  (cytoplasm)
   Genes: Aspergillus_nidulans@Seq_3330

1077. deoxyuridine:orthophosphate 2-deoxy-D-ribosyltransferase;deoxyuridine:orthophosphate ribosyltransferase (r_5016), EC 1.1.1.337, 1.1.1.37
   2'-deoxyuridine + phosphate <-> uracil + 2-deoxy-alpha-D-ribose 1-phosphate  (cytoplasm)
   Genes: Wickerhamiella_domercqiae@Seq_2013

1078. thymidine:phosphate deoxy-alpha-D-ribosyltransferase (r_4834), EC 2.4.2.2, 2.4.2.4
   phosphate + thymidine <-> 2-deoxy-alpha-D-ribose 1-phosphate + thymine  (cytoplasm)
   Genes: Wickerhamiella_domercqiae@Seq_2013

1079. urea transport (r_1273)
   2 H+ [extracellular] + urea [extracellular] <-> 2 H+ [cytoplasm] + urea [cytoplasm]
   Genes: DUR3

1080. urea hydro-lyase (cyanamide-forming) (r_4210), EC 4.2.1.69
   urea <-> H2O + Cyanamide  (cytoplasm)
   Genes: DDI2 or Fusarium_graminearum@Seq_10910 or Lipomyces_starkeyi@Seq_2613 or Priceomyces_haplophilus@Seq_106 or Stagonospora_nodorum@Seq_2143 or Sugiyamaella_lignohabitans@Seq_2221
   Note: NOTES: added after new annotation (PR #142)